L-isoleucine biosynthesis in Golovinomyces cichoracearum

Class: Amino-acid biosynthesis. Proteins placed by automatic annotation (unreviewed entries).

Sub-pathway: 2-oxobutanoate from L-threonine
Step 1 of 1: threonine ammonia-lyase (EC 4.3.1.19). Genes: GcM3_216031 (A0A420H8D7)
  L-threonine = 2-oxobutanoate + NH4(+) [RHEA:22108]

Sub-pathway: L-isoleucine from 2-oxobutanoate
Step 1 of 4: acetolactate synthase (EC 2.2.1.6). Genes: GcM3_143011 (A0A420HZK6)
  2 pyruvate + H(+) = (2S)-2-acetolactate + CO2 [RHEA:25249]
Step 2 of 4: ketol-acid reductoisomerase (NADP(+)) (EC 1.1.1.86); ketol-acid reductoisomerase [NAD(P)(+)] (EC 1.1.1.383). Genes: GcM3_017019 (A0A420J8I7)
  (2R)-2,3-dihydroxy-3-methylbutanoate + NADP(+) = (2S)-2-acetolactate + NADPH + H(+) [RHEA:22068]
  (2R,3R)-2,3-dihydroxy-3-methylpentanoate + NADP(+) = (S)-2-ethyl-2-hydroxy-3-oxobutanoate + NADPH + H(+) [RHEA:13493]
Step 3 of 4: dihydroxy-acid dehydratase (EC 4.2.1.9). Genes: GcM3_032025 (A0A420J4I2)
  (2R)-2,3-dihydroxy-3-methylbutanoate = 3-methyl-2-oxobutanoate + H2O [RHEA:24809]
  (2R,3R)-2,3-dihydroxy-3-methylpentanoate = (S)-3-methyl-2-oxopentanoate + H2O [RHEA:27694]

Not placed at a step:
Other members. Genes: GcM3_104018 (A0A420IA07)
